Organism: Saimiri boliviensis boliviensis. Proteins placed by automatic annotation (unreviewed entries).

Sub-pathway: S-adenosylmethioninamine from S-adenosyl-L-methionine
Step 1 of 1: adenosylmethionine decarboxylase (EC 4.1.1.50). Genes: ENSSBOG00000029358.1 (A0A2K6U1Q6), ENSSBOG00000031747.1 (A0A2K6UGG6)
  S-adenosyl-L-methionine + H(+) = S-adenosyl 3-(methylsulfanyl)propylamine + CO2 [RHEA:15981]

Pathway: S-adenosylmethioninamine biosynthesis (amine and polyamine biosynthesis) in Saimiri boliviensis boliviensis.
